Pathway: Carbon fixation in photosynthetic organisms - Legionella jordanis
KEGG pathway ljr00710
Organism: Legionella jordanis (Prokaryotes > Bacteria > other Gammaproteobacteria > Legionella)
The steps and any description are KEGG's general ones. This genome's genes are matched to them by orthology.
Class: Metabolism > Energy metabolism

## Reductive pentose phosphate cycle (Calvin cycle) (module M00165, partly present)
1. CO2 + D-Ribulose 1,5-bisphosphate => 3-Phospho-D-glycerate. Reaction R00024. No gene is listed for this step.
2. 3-Phospho-D-glycerate => 3-Phospho-D-glyceroyl phosphate. ATP + 3-Phospho-D-glycerate <=> ADP + 3-Phospho-D-glyceroyl phosphate (R01512, EC 2.7.2.3). Catalysed by phosphoglycerate kinase: pgk (NCTC11533_00167).
3. 3-Phospho-D-glyceroyl phosphate => D-Glyceraldehyde 3-phosphate. D-Glyceraldehyde 3-phosphate + Orthophosphate + NAD+ <=> 3-Phospho-D-glyceroyl phosphate + NADH + H+ (R01061, EC 1.2.1.12). Catalysed by glyceraldehyde 3-phosphate dehydrogenase (phosphorylating): gap (NCTC11533_00168).
4. D-Glyceraldehyde 3-phosphate <=> Glycerone phosphate (R01015, EC 5.3.1.1). Catalysed by triosephosphate isomerase (TIM): tpiA (NCTC11533_02664).
5. D-Glyceraldehyde 3-phosphate + Glycerone phosphate => D-Fructose 1,6-bisphosphate. D-Fructose 1,6-bisphosphate <=> Glycerone phosphate + D-Glyceraldehyde 3-phosphate (R01068, EC 4.1.2.13). Catalysed by fructose-bisphosphate aldolase, class I: fda (NCTC11533_00447).
6. D-Fructose 1,6-bisphosphate => D-Fructose 6-phosphate. Reaction R00762. No gene is listed for this step.
7. D-Fructose 6-phosphate + D-Glyceraldehyde 3-phosphate <=> D-Erythrose 4-phosphate + D-Xylulose 5-phosphate (R01067, EC 2.2.1.1). Catalysed by transketolase: tkt (NCTC11533_00169).
8. D-Erythrose 4-phosphate + Glycerone phosphate => Sedoheptulose 1,7-bisphosphate. Sedoheptulose 1,7-bisphosphate <=> Glycerone phosphate + D-Erythrose 4-phosphate (R01829, EC 4.1.2.13). Catalysed by fructose-bisphosphate aldolase, class I: fda.
9. From the product of step 7: D-Erythrose 4-phosphate + D-Fructose 6-phosphate => Sedoheptulose 7-phosphate + D-Glyceraldehyde 3-phosphate. Reaction R08575. No gene is listed for this step.
10. From the product of step 8: Sedoheptulose 1,7-bisphosphate => Sedoheptulose 7-phosphate. Reaction R01845. No gene is listed for this step.
11. Sedoheptulose 7-phosphate + D-Glyceraldehyde 3-phosphate <=> D-Ribose 5-phosphate + D-Xylulose 5-phosphate (R01641, EC 2.2.1.1). Catalysed by transketolase: tkt.
12. D-Ribose 5-phosphate <=> D-Ribulose 5-phosphate (R01056, EC 5.3.1.6). Catalysed by ribose 5-phosphate isomerase A: rpiA (NCTC11533_02759).
13. From the product of step 11: D-Xylulose 5-phosphate => D-Ribulose 5-phosphate. D-Ribulose 5-phosphate <=> D-Xylulose 5-phosphate (R01529, EC 5.1.3.1). Catalysed by ribulose-phosphate 3-epimerase: rpe (NCTC11533_01972).
14. D-Ribulose 5-phosphate => D-Ribulose 1,5-bisphosphate. Reaction R01523. No gene is listed for this step.

## Further reactions
  Oxaloacetate => (S)-Malate. (S)-Malate + NAD+ <=> Oxaloacetate + NADH + H+ (R00342, EC 1.1.1.37). Catalysed by malate dehydrogenase: mdh_1 (NCTC11533_00430).
  (S)-Malate <=> Pyruvate + CO2. (S)-Malate + NADP+ <=> Pyruvate + CO2 + NADPH + H+ (R00216, EC 1.1.1.40). Catalysed by malate dehydrogenase (oxaloacetate-decarboxylating)(NADP+): maeB (NCTC11533_02437).
